Pentose and glucuronate interconversions - Ovis canadensis (bighorn sheep)
KEGG pathway ocan00040
Organism: Ovis canadensis (bighorn sheep) (Eukaryotes > Animals > Mammals > Artiodactyla)
Projected from a reference pathway through KEGG orthologs, so not all of it need apply to this organism.
Only part of this genome's gene assignments is listed here.
Class: Metabolism > Carbohydrate metabolism

Glucuronate pathway (uronate pathway) (module M00014, partly present)
Step 1: UDP-glucose <=> UDP-glucuronate. UDP-glucose + H2O + 2 NAD+ <=> UDP-glucuronate + 2 NADH + 2 H+ (R00286, EC 1.1.1.22). Catalysed by UDPglucose 6-dehydrogenase: UGDH (138442482).
Step 2: UDP-glucuronate <=> beta-D-Glucuronoside. UDP-glucuronate + ROH <=> UDP + beta-D-Glucuronoside (R01383, EC 2.4.1.17). Catalysed by glucuronosyltransferase: 138442161.
Step 3: beta-D-Glucuronoside => D-Glucuronate. H2O + beta-D-Glucuronoside <=> D-Glucuronate + Alcohol (R01478, EC 3.2.1.31). Catalysed by beta-glucuronidase: 138429421; klotho: KL (138446563).
Step 4: D-Glucuronate <=> L-Gulonate. L-Gulonate + NADP+ <=> D-Glucuronate + NADPH + H+ (R01481, EC 1.1.1.2). Catalysed by alcohol dehydrogenase (NADP+): AKR1A1 (138440506).
Step 5: L-Gulonate <=> 3-Dehydro-L-gulonate. L-Gulonate + NAD+ <=> 3-Dehydro-L-gulonate + NADH + H+ (R02640, EC 1.1.1.45). Catalysed by L-gulonate 3-dehydrogenase: CRYL1 (138446618).
Step 6: 3-Dehydro-L-gulonate <=> L-Xylulose. Reaction R01905.
Step 7: L-Xylulose <=> Xylitol. Reaction R01904.
Step 8: Xylitol <=> D-Xylulose. Reaction R01896.
Step 9: D-Xylulose <=> D-Xylulose 5-phosphate. ATP + D-Xylulose <=> ADP + D-Xylulose 5-phosphate (R01639, EC 2.7.1.17). Catalysed by xylulokinase: XYLB (138424489).

Further reactions
  Xylitol <=> D-Xylose. Xylitol + NADP+ <=> D-Xylose + NADPH + H+ (R01431, EC 1.1.1.21). Catalysed by aldehyde reductase: 138434688, AKR1B1 (138439511).
  D-Xylose => D-Xylonolactone. D-Xylose + NADP+ <=> D-Xylonolactone + NADPH + H+ (R01430, EC 1.1.1.179). Catalysed by dihydrodiol dehydrogenase / D-xylose 1-dehydrogenase (NADP): DHDH (138419060).
  D-Ribulose <=> D-Ribulose 5-phosphate. ATP + D-Ribulose <=> ADP + D-Ribulose 5-phosphate (R01526, EC 2.7.1.47). Catalysed by D-ribulokinase: FGGY (138441821).
  L-Arabitol <=> L-Arabinose. L-Arabitol + NAD+ <=> L-Arabinose + NADH + H+ (R01758, EC 1.1.1.21). Catalysed by aldehyde reductase: 138434688, AKR1B1.
  L-Arabitol <=> L-Arabinose. L-Arabitol + NADP+ <=> L-Arabinose + NADPH + H+ (R01759, EC 1.1.1.21). Catalysed by aldehyde reductase: 138434688, AKR1B1.
